# brachydactyly type E1

Organism: Mus musculus
Source: Rat Genome Database disease ontology annotations
Evidence codes: ISO sequence orthology

A brachydactyly characterized by shortening of the fingers, mainly in the metacarpals and metatarsals, that has material basis in heterozygous mutation in the HOXD13 gene on chromosome 2q31.

Genes annotated directly (2):
- Pth1r (parathyroid hormone 1 receptor): ISO from ClinVar PMID:25741868
- Hoxd13 (homeobox D13): ISO from OMIM; ISO from ClinVar PMID:22233338

Identifier: DOID:0110972
Synonyms: BDE1; BRACHYDACTYLY SYNDROME TYPE E
Parent terms: is a genetic disease; is a Congenital Foot Deformities; is a Congenital Hand Deformities; is a Brachydactyly, Type E
